Calcium signaling pathway - Chiloscyllium punctatum (brownbanded bambooshark)
KEGG pathway cpun04020
Organism: Chiloscyllium punctatum (brownbanded bambooshark) (Eukaryotes > Animals > other Vertebrates > Cartilaginous fishes)
Projected from a reference pathway through KEGG orthologs, so not all of it need apply to this organism.
Class: Environmental Information Processing > Signal transduction

[Interactions and regulation (reference wiring, genes placed by orthology)]
  chrm5b group (chrm5b, adrb1, htr5ab, htr6, adora2aa, adora2b, drd6b, drd5a, 140482861 [CHRM3], 140492146 [ADRB2], 140459612 [ADRB3], 140492155 [DRD1], 140481804 [HTR5], 140458958 [ADORA2A]) activates gnas/140476911 [GNAL].
  gnas/140476911 [GNAL] activates adcy7 group (adcy7, adcy2b, adcy3a, adcy8, adcy9a, 140480588 [ADCY1], 140482632 [ADCY8]).
  adcy7 group is linked to prkacba via 3',5'-Cyclic AMP.
  prkacba inhibits pln1 by phosphorylation.
  pln1 inhibits atp2a3/140487985 [ATP2A].
  atp2a3/140487985 [ATP2A] is linked to Calcium cation (relation type not given).
  Calcium cation is linked to plcd1a and mcu (relation type not given).
  plcd1a is linked to itpr1b/itpr2 via D-myo-Inositol 1,4,5-trisphosphate.
  plcd1a is linked to prkcba/140464124 [PRKCA] via Diacylglycerol.
  itpr1b/itpr2 is linked to Calcium cation (relation type not given).
  prkcba/140464124 [PRKCA] is linked to Calcium cation (relation type not given).
  stim1b/stim2b activates orai2/140487981 [ORAI1].
  orai2/140487981 [ORAI1] is linked to Calcium cation (relation type not given).
  sln inhibits atp2a3/140487985 [ATP2A].
  The complex of vdac1/vdac2/vdac3 + slc25a4/slc25a5/140485473 [SLC25A4S] is linked to Calcium cation (relation type not given).
  140483695 [TNNC1] group (140483695 [TNNC1], 140463158 [TNNC2], 140463203 [TNNC2], 140463204 [TNNC2]) is linked to Calcium cation (relation type not given).
  140458133 [CACNA1C]/140483762 [CACNA1D]/140467254 [CACNA1S] is linked to Calcium cation (relation type not given).
  140458133 [CACNA1C]/140483762 [CACNA1D]/140467254 [CACNA1S] activates ryr2a/ryr3/140454477 [RYR1].
  ryr2a/ryr3/140454477 [RYR1] is linked to Calcium cation (relation type not given).
  140468175 [CACNA1A]/140469212 [CACNA1B]/140479529 [CACNA1E] is linked to Calcium cation (relation type not given).
  cacna1g/cacna1ha/cacna1ia is linked to Calcium cation (relation type not given).
  chrna8 group (chrna8, grin2aa, grin3a, grin3bb, p2rx3b, 140469619 [GRIN1], 140463926 [GRIN2C], 140488158 [P2RX2], 140487984 [P2RX4]) is linked to Calcium cation (relation type not given).
  140492103 [PPP3C]/140483341 [PPP3R] activates nfatc1/nfatc2a/nfatc3a by dephosphorylation.
  egf group (egf, pdgfd, pdgfc, fgf17, fgf7, fgf20a, fgf10a, fgf24, fgf9, fgf3, fgf4, fgf5, fgf22, fgf16, fgf19, vegfd, vegfc, mst1, 140459613 [TGFA], 140464232 [PDGFA], 140489165 [PDGFB], 140491946 [FGF1], 140463373 [FGF], 140467427 [FGF], 140481346 [FGF], 140491803 [FGF], 140466635 [FGF23], 140491966 [VEGFC_D], 140467094 [NGFB], 140466871 [HGF]) activates egfra group (egfra, erbb2, pdgfra, pdgfrb, fgfr3, flt1, kdrl, flt4, kdr, ntrk2a, met, ret, 140459705 [FGFR1], 140463474 [FGFR2], 140491252 [FGFR2], 140492274 [FGFR4], 140468981 [NTRK3], 140483625 [MST1R]).
  egfra group activates plcg1/plcg2/140476966 [PLCG1].
  plcg1/plcg2/140476966 [PLCG1] is linked to itpr1b/itpr2 via D-myo-Inositol 1,4,5-trisphosphate.
  plcg1/plcg2/140476966 [PLCG1] is linked to prkcba/140464124 [PRKCA] via Diacylglycerol.
  adra1d group (adra1d, hrh1, htr2b, htr2aa, agtr1a, cckar, ednraa, ntsr1, avpr1aa, oxtra, ptger3, tbxa2r, ptafr, grm5b, 140475918 [BDKRB2], 140455565 [CHRM2], 140482861 [CHRM3], 140459558 [ADRA1A], 140492178 [ADRA1B], 140495641 [HTR2], 140485886 [GRPR], 140480975 [CCKAR], 140482356 [CXCR4], 140459718 [TACR1], 140482657 [LHCGR], 140468154 [PTGER1], 140480118 [PTGFR], 140482611 [PTAFR], 140463018 [TRHR], 140475428 [LTB4R2], 140486020 [CYSLTR2]) activates 140494708 [GNAQ]/140486306 [GNA14].
  140494708 [GNAQ]/140486306 [GNA14] activates plcb1/plcb4a/140476577 [PLCB].
  plcb1/plcb4a/140476577 [PLCB] is linked to itpr1b/itpr2 via D-myo-Inositol 1,4,5-trisphosphate.
  plcb1/plcb4a/140476577 [PLCB] is linked to prkcba/140464124 [PRKCA] via Diacylglycerol.
  plce1 is linked to itpr1b/itpr2 via D-myo-Inositol 1,4,5-trisphosphate.
  plce1 is linked to prkcba/140464124 [PRKCA] via Diacylglycerol.
  plce1 is linked to 3',5'-Cyclic AMP (relation type not given).
  140466713 [PLCZ] is linked to itpr1b/itpr2 via D-myo-Inositol 1,4,5-trisphosphate.
  140466713 [PLCZ] is linked to prkcba/140464124 [PRKCA] via Diacylglycerol.
  casq2/140468579 [CASQ1] binds the complex of unm_hu7910 + ryr2a/ryr3/140454477 [RYR1].
  140482684 [PTK2B] is linked to Calcium cation (relation type not given).
  140482255 [CD38] is linked to ryr2a/ryr3/140454477 [RYR1] via Cyclic ADP-ribose.
  140482255 [CD38] is linked to ATP and NADH (relation type not given).
  140482255 [CD38] is linked to tpcn1/tpcn2 via Nicotinic acid adenine dinucleotide phosphate.
  tpcn1/tpcn2 is linked to Calcium cation (relation type not given).
  1-Phosphatidyl-1D-myo-inositol 3,5-bisphosphate is linked to tpcn1/tpcn2 and mcoln1a (relation type not given).
  mcoln1a is linked to Calcium cation (relation type not given).

[Genes]
  unm_hu7910 (140477511): aspartate beta-hydroxylase [K00476; EC 1.14.11.16]
  140491280: phosphorylase kinase gamma subunit [K00871; EC 2.7.11.19]
  140465901: myosin light chain kinase, smooth muscle-like [K00907; EC 2.7.11.18]
  plcg1 (140462898): phosphatidylinositol phospholipase C, gamma-1 [K01116; EC 3.1.4.11]
  140476966: phosphatidylinositol phospholipase C, gamma-1 [K01116; EC 3.1.4.11]
  140482255: ADP-ribosyl cyclase\/cyclic ADP-ribose hydrolase 1-like [K01242; EC 3.2.2.6, 2.4.99.20]
  140467094: nerve growth factor, beta [K02582]
  140464124: classical protein kinase C alpha type [K02677; EC 2.7.11.13]
  140475918: B2 bradykinin receptor-like [K03916]
  140455565: muscarinic acetylcholine receptor M2-like [K04130]
  140482861: muscarinic acetylcholine receptor M3 [K04131]
  chrm5b (140476447): muscarinic acetylcholine receptor M5 [K04133]
  140459558: adrenergic receptor alpha-1A [K04135]
  140492178: adrenergic receptor alpha-1B [K04136]
  adra1d (140481138): adrenergic receptor alpha-1D [K04137]
  adrb1 (140463447): adrenergic receptor beta-1 [K04141]
  140492146: adrenergic receptor beta-2 [K04142]
  140459612: adrenergic receptor beta-3 [K04143]
  140492155: dopamine receptor D1 [K04144]
  hrh1 (140483472): histamine receptor H1 [K04149]
  htr2b (140478578): 5-hydroxytryptamine receptor 2 [K04157]
  htr2aa (140486030): 5-hydroxytryptamine receptor 2 [K04157]
  140495641: 5-hydroxytryptamine receptor 2 [K04157]
  htr5ab (140480812): 5-hydroxytryptamine receptor 5 [K04161]
  140481804: 5-hydroxytryptamine receptor 5 [K04161]
  htr6 (140487072): 5-hydroxytryptamine receptor 6 [K04162]
  agtr1a (140478714): angiotensin II receptor type 1 [K04166]
  140485886: gastrin-releasing peptide receptor [K04169]
  140482356: C-X-C chemokine receptor type 4-like [K04189]
  140480975: cholecystokinin A receptor [K04194]
  cckar (140482286): cholecystokinin A receptor [K04194]
  ednraa (140476227): endothelin receptor type A [K04197]
  ntsr1 (140462932): neurotensin receptor 1 [K04211]
  140459718: tachykinin receptor 1 [K04222]
  avpr1aa (140457990): arginine vasopressin receptor 1A [K04226]
  oxtra (140483884): oxytocin receptor [K04229]
  140482657: lutropin-choriogonadotropic hormone receptor [K04248]
  140468154: prostaglandin E receptor 1 [K04258]
  ptger3 (140479852): prostaglandin E receptor 3 [K04260]
  140480118: prostaglandin F receptor [K04262]
  tbxa2r (140494660): thromboxane A2 receptor [K04264]
  140458958: adenosine receptor A2a [K04266]
  adora2aa (140487769): adenosine receptor A2a [K04266]
  adora2b (140491657): adenosine receptor A2b [K04267]
  ptafr (140453438): platelet-activating factor receptor [K04279]
  140482611: platelet-activating factor receptor [K04279]
  140463018: thyrotropin-releasing hormone receptor-like [K04282]
  140475428: leukotriene B4 receptor 2 [K04297]
  140486020: cysteinyl leukotriene receptor 2 [K04323]
  140468175: voltage-dependent calcium channel P/Q type alpha-1A [K04344]
  prkacba (140480124): protein kinase A [K04345; EC 2.7.11.11]
  140492103: protein phosphatase 3 catalytic subunit alpha-like isoform X1 [K04348; EC 3.1.3.16]
  egf (140483636): epidermal growth factor [K04357]
  fgf17 (140459825): fibroblast growth factor [K04358]
  140463373: fibroblast growth factor [K04358]
  140467427: fibroblast growth factor [K04358]
  fgf7 (140468932): fibroblast growth factor [K04358]
  fgf20a (140476964): fibroblast growth factor [K04358]
  fgf10a (140478022): fibroblast growth factor [K04358]
  140481346: fibroblast growth factor [K04358]
  fgf24 (140481445): fibroblast growth factor [K04358]
  fgf9 (140486548): fibroblast growth factor [K04358]
  140491803: fibroblast growth factor [K04358]
  fgf3 (140493385): fibroblast growth factor [K04358]
  fgf4 (140493847): fibroblast growth factor [K04358]
  fgf5 (140494171): fibroblast growth factor [K04358]
  fgf22 (140494697): fibroblast growth factor [K04358]
  fgf16 (140496002): fibroblast growth factor [K04358]
  140464232: platelet-derived growth factor subunit A-like isoform X1 [K04359]
  ntrk2a (140486534): neurotrophic tyrosine kinase receptor type 2 [K04360; EC 2.7.10.1]
  egfra (140480598): epidermal growth factor receptor [K04361; EC 2.7.10.1]
  140459705: fibroblast growth factor receptor 1-like isoform X1 [K04362; EC 2.7.10.1]
  pdgfra (140476619): (RefSeq) platelet-derived growth factor receptor alpha [K04363; EC 2.7.10.1]
  nfatc1 (140477262): nuclear factor of activated T-cells, cytoplasmic 1 [K04446]
  grm5b (140481491): metabotropic glutamate receptor 5 [K04604]
  gnas (140463141): guanine nucleotide-binding protein G(s) subunit alpha [K04632]
  140476911: guanine nucleotide-binding protein G(olf) subunit alpha [K04633]
  140494708: guanine nucleotide-binding protein G(q) subunit alpha-like [K04634]
  140486306: guanine nucleotide-binding protein subunit alpha-14 [K04636]
  chrna8 (140488001): nicotinic acetylcholine receptor alpha-7 [K04809]
  140469212: voltage-dependent calcium channel N type alpha-1B [K04849]
  140458133: voltage-dependent calcium channel L type alpha-1C [K04850]
  140483762: voltage-dependent calcium channel L type alpha-1D [K04851]
  140479529: voltage-dependent calcium channel R type alpha-1E [K04852]
  cacna1g (140463839): voltage-dependent calcium channel T type alpha-1G [K04854]
  cacna1ha (140464611): voltage-dependent calcium channel T type alpha-1H [K04855]
  cacna1ia (140489389): voltage-dependent calcium channel T type alpha-1I [K04856]
  140467254: voltage-dependent calcium channel L type alpha-1S [K04857]
  itpr1b (140483875): inositol 1,4,5-triphosphate receptor type 1 [K04958]
  itpr2 (140466752): inositol 1,4,5-triphosphate receptor type 2 [K04959]
  140454477: ryanodine receptor 1 [K04961]
  ryr2a (140482860): ryanodine receptor 2 [K04962]
  ryr3 (140476445): ryanodine receptor 3 [K04963]
  mcoln1a (140467966): mucolipin 1 [K04992]
  erbb2 (140465618): (RefSeq) receptor tyrosine-protein kinase erbB-2 isoform X1 [K05083; EC 2.7.10.1]
  pdgfrb (140491889): (RefSeq) platelet-derived growth factor receptor beta isoform X1 [K05089; EC 2.7.10.1]
  140463474: fibroblast growth factor receptor 2-like isoform X1 [K05093; EC 2.7.10.1]
  140491252: tyrosine kinase receptor Cad96Ca isoform X1 [K05093; EC 2.7.10.1]
  fgfr3 (140480463): (RefSeq) fibroblast growth factor receptor 3 isoform X1 [K05094; EC 2.7.10.1]
  140492274: fibroblast growth factor receptor 4-like [K05095; EC 2.7.10.1]
  flt1 (140481310): FMS-like tyrosine kinase 1 [K05096; EC 2.7.10.1]
  kdrl (140495965): FMS-like tyrosine kinase 1 [K05096; EC 2.7.10.1]
  flt4 (140491905): FMS-like tyrosine kinase 4 [K05097; EC 2.7.10.1]
  kdr (140476653): (RefSeq) vascular endothelial growth factor receptor 2 [K05098; EC 2.7.10.1]
  met (140457833): proto-oncogene tyrosine-protein kinase Met [K05099; EC 2.7.10.1]
  140483625: macrophage-stimulating protein receptor-like [K05100; EC 2.7.10.1]
  140468981: neurotrophic tyrosine kinase, receptor type 3 [K05101; EC 2.7.10.1]
  ret (140484722): proto-oncogene tyrosine-protein kinase Ret [K05126; EC 2.7.10.1]
  140469619: glutamate receptor ionotropic, NMDA 1 [K05208]
  grin2aa (140464647): glutamate receptor ionotropic, NMDA 2A [K05209]
  140463926: glutamate receptor ionotropic, NMDA 2C [K05211]
  grin3a (140488084): glutamate receptor ionotropic, NMDA 3A [K05213]
  grin3bb (140494581): glutamate receptor ionotropic, NMDA 3B [K05214]
  140488158: P2X purinoceptor 2 [K05216]
  p2rx3b (140468666): P2X purinoceptor 3 [K05217]
  140487984: P2X purinoceptor 4 [K05218]
  vegfd (140486084): vascular endothelial growth factor C/D [K05449]
  140491966: vascular endothelial growth factor C/D [K05449]
  vegfc (140495447): vascular endothelial growth factor C/D [K05449]
  pdgfd (140481392): platelet derived growth factor C/D [K05450]
  pdgfc (140485766): platelet derived growth factor C/D [K05450]
  140466871: hepatocyte growth factor [K05460]
  drd6b (140463582): dopamine receptor D5 [K05840]
  drd5a (140482141): dopamine receptor D5 [K05840]
  pln1 (140461144): phospholamban [K05852]
  140487985: P-type Ca2+ transporter type 2A [K05853; EC 7.2.2.10]
  atp2a3 (140491311): P-type Ca2+ transporter type 2A [K05853; EC 7.2.2.10]
  plcd1a (140480860): 1-phosphatidylinositol 4,5-bisphosphate phosphodiesterase delta-1a isoform X1 [K05857; EC 3.1.4.11]
  140476577: phosphatidylinositol phospholipase C, beta [K05858; EC 3.1.4.11]
  plcb1 (140483301): phosphatidylinositol phospholipase C, beta [K05858; EC 3.1.4.11]
  plcb4a (140483303): phosphatidylinositol phospholipase C, beta [K05858; EC 3.1.4.11]
  plcg2 (140496340): phosphatidylinositol phospholipase C, gamma-2 [K05859; EC 3.1.4.11]
  plce1 (140463579): phosphatidylinositol phospholipase C, epsilon [K05860; EC 3.1.4.11]
  140466713: phosphatidylinositol phospholipase C, zeta [K05861; EC 3.1.4.11]
  vdac1 (140492014): voltage-dependent anion channel protein 1 [K05862]
  140485473: solute carrier family 25 (mitochondrial adenine nucleotide translocator), member 4/5/6/31 [K05863]
  slc25a4 (140495990): solute carrier family 25 (mitochondrial adenine nucleotide translocator), member 4/5/6/31 [K05863]
  slc25a5 (140496049): solute carrier family 25 (mitochondrial adenine nucleotide translocator), member 4/5/6/31 [K05863]
  140483695: troponin C, slow skeletal and cardiac muscles [K05865]
  camk4 (140485421): calcium/calmodulin-dependent protein kinase IV [K05869; EC 2.7.11.17]
  140494725: calcium/calmodulin-dependent protein kinase IV [K05869; EC 2.7.11.17]
  140482684: focal adhesion kinase 2 [K05871; EC 2.7.10.2]
  140483341: serine/threonine-protein phosphatase 2B regulatory subunit [K06268]
  140486142: phosphorylase kinase alpha/beta subunit [K07190]
  phka1a (140495807): phosphorylase kinase alpha/beta subunit [K07190]
  phkb (140496472): phosphorylase kinase alpha/beta subunit [K07190]
  140480588: adenylate cyclase 1 [K08041; EC 4.6.1.1]
  adcy7 (140453023): adenylate cyclase 2 [K08042; EC 4.6.1.1]
  adcy2b (140480366): adenylate cyclase 2 [K08042; EC 4.6.1.1]
  adcy3a (140482673): adenylate cyclase 3 [K08043; EC 4.6.1.1]
  adcy8 (140477119): adenylate cyclase 8 [K08048; EC 4.6.1.1]
  140482632: adenylate cyclase 8 [K08048; EC 4.6.1.1]
  adcy9a (140464532): adenylate cyclase 9 [K08049; EC 4.6.1.1]
  140459613: transforming growth factor, alpha [K08774]
  camk1da (140467016): calcium/calmodulin-dependent protein kinase I [K08794; EC 2.7.11.17]
  140467344: calcium/calmodulin-dependent protein kinase I [K08794; EC 2.7.11.17]
  140483673: calcium/calmodulin-dependent protein kinase I [K08794; EC 2.7.11.17]
  140463158: troponin C, skeletal muscle-like isoform X1 [K12042]
  140463203: troponin C, skeletal muscle-like [K12042]
  140463204: troponin C, skeletal muscle-like [K12042]
  nos1 (140487899): nitric-oxide synthase, brain [K13240; EC 1.14.13.39]
  140495790: nitric-oxide synthase, brain [K13240; EC 1.14.13.39]
  nos2b (140491547): nitric-oxide synthase, inducible [K13241; EC 1.14.13.39]
  140477346: calcium/calmodulin-dependent 3',5'-cyclic nucleotide phosphodiesterase [K13755; EC 3.1.4.17]
  pde1a (140482104): calcium/calmodulin-dependent 3',5'-cyclic nucleotide phosphodiesterase [K13755; EC 3.1.4.17]
  tpcn2 (140493843): two pore calcium channel protein 2 [K14077]
  vdac2 (140484668): voltage-dependent anion channel protein 2 [K15040]
  vdac3 (140459754): voltage-dependent anion channel protein 3 [K15041]
  140487981: calcium release-activated calcium channel protein 1 [K16056]
  orai2 (140491341): calcium release-activated calcium channel protein 2 [K16057]
  stim1b (140481073): stromal interaction molecule 1 [K16059]
  tpcn1 (140487925): two pore calcium channel protein 1 [K16896]
  nfatc2a (140462965): nuclear factor of activated T-cells, cytoplasmic 2 [K17332]
  nfatc3a (140453051): nuclear factor of activated T-cells, cytoplasmic 3 [K17333]
  140489165: platelet-derived growth factor subunit B [K17386]
  stim2b (140469474): stromal interaction molecule 2 [K18196]
  140491946: fibroblast growth factor 1 [K18496]
  prkcba (140464278): classical protein kinase C beta type [K19662; EC 2.7.11.13]
  mcu (140484732): calcium uniporter protein, mitochondrial [K20858]
  140466635: fibroblast growth factor 23 [K22428]
  fgf19 (140493384): fibroblast growth factor 19 [K22603]
  sln (140481381): sarcolipin [K22642]
  mst1 (140483922): hepatocyte growth factor-like protein [K23441]
  casq2 (140486279): calsequestrin 2 [K23445]
  140468579: calsequestrin 1 [K23468]
